MapMan bin: Cell wall organisation > cutin and suberin > export > suberin/cutin lipid exporter (DSO)
Species: Durio zibethinus
Database: MapMan bin assignment (PLAZA 5.0)
Identifier: 21.9.4.1
Parent bin: Cell wall organisation > cutin and suberin > export

Genes assigned to this bin (2):
- Duzib084G0552
- Duzib205G1633
